16bestgem Ascophyllum nodosum MALE, a genome-scale metabolic model of Ascophyllum nodosum: subsystems with one or two reactions (part 10 of 12)

mitochondrial L-carnitine shuttle
- an O-(long-chain-acyl)-L-carnitine + CoA -> a long-chain fatty acyl-CoA + L-carnitine in the cytosol. RXN-21778, encoded by (A_nodosum_M_contig870_9_1) or (A_nodosum_M_contig799_29_4) or (A_nodosum_M_contig168_50_1).
- a long-chain fatty acyl-CoA + L-carnitine -> an O-(long-chain-acyl)-L-carnitine + CoA in the cytosol. RXN-9918, encoded by (A_nodosum_M_contig799_29_4) or (A_nodosum_M_contig870_9_1) or (A_nodosum_M_contig168_50_1).

Salmonella enterica serotype O:13 O antigen biosynthesis
- UDP-α-D-galactose + α-D-GalNAc-(1→3)-α-D-GlcNAc-PP-Und -> UDP + β-D-Gal-(1→3)-α-D-GalNAc-(1→3)-α-D-GlcNAc-PP-Und + H+ in the cytosol. RXN-21887, encoded by (A_nodosum_M_contig870_2_5) or (A_nodosum_M_contig12_81_1) or (A_nodosum_M_contig809_29_2) or (A_nodosum_M_contig43_41_1 and A_nodosum_M_contig43_40_1) or (A_nodosum_M_contig2180_11_2).

lipid IVA biosynthesis (P. gingivalis)
- lipid A disaccharide (P. gingivalis) + ATP -> lipid IVA (P. gingivalis) + ADP + H+ in the cytosol. RXN-22238, encoded by predicted_F_serratus_M_contig42_12953_1_vs_A-nodosum_M_contig68.

lipid A-core biosynthesis (P. gingivalis)
- 3 GDP-α-D-mannose + P. gingivalis α-D-mannosyl-[allosaminyl]-phosphoglycerol-lipid A (penta-acylated) -> P. gingivalis (α-D-mannosyl)4-[allosaminyl]-phosphoglycerol-lipid A (penta-acylated) + 3 GDP + 3 H+ in the cytosol. RXN-22257, encoded by A_nodosum_M_contig449_25_1.
- 4 GDP-α-D-mannose + P. gingivalis uncapped core I-lipid A (penta-acylated) -> P. gingivalis capped core I-lipid A (penta-acylated) + 4 GDP + 4 H+ in the cytosol. RXN-22259, encoded by A_nodosum_M_contig449_25_1.

lipid IVA biosynthesis (generic)
- a lipid A disaccharide + ATP -> a lipid IVA + ADP + H+ in the cytosol. RXN-22485, encoded by predicted_F_serratus_M_contig42_12953_1_vs_A-nodosum_M_contig68.

dZTP biosynthesis
- 2-amino-2'-deoxy-N6-[(2S)-succino]adenylate -> dZMP + fumarate in the cytosol. RXN-22497, encoded by (A_nodosum_M_contig8227_1_2) or (A_nodosum_M_contig419_11_1) or (A_nodosum_M_contig419_13_1 and A_nodosum_M_contig419_19_1 and A_nodosum_M_contig419_22_1 and A_nodosum_M_contig419_21_1) or (A_nodosum_M_contig419_22_1) or (A_nodosum_M_contig419_13_1 and A_nodosum_M_contig419_21_1).
- ATP + dZMP -> dZDP + ADP in the cytosol. RXN-22498, encoded by (A_nodosum_M_contig394_17_1) or (A_nodosum_M_contig51_75_1).

S-(2-succinyl)-L-cysteine degradation
- L-cysteine + fumarate -> S-(2-succinyl)-L-cysteine in the cytosol. RXN-22606, no gene assigned.

(3R)-N-[(2S)-1-hydroxy-6-[(3R)-3-isocyanobutanamido]hexan-2-yl]-3-isocyanobutanamide biosynthesis
- crotonate + a soluble [acyl-carrier protein] + ATP -> a crotonyl-[acp] + AMP + diphosphate in the cytosol. RXN-22660, encoded by (A_nodosum_M_contig4_71_2) or (A_nodosum_M_contig2271_4_5 and A_nodosum_M_contig227_43_5).
- (3R)-3-isocyanylbutanoate + a soluble [acyl-carrier protein] + ATP -> a (3R)-3-isocyanylbutanoyl-[acp] + AMP + diphosphate in the cytosol. RXN-22664, encoded by (A_nodosum_M_contig4_71_2) or (A_nodosum_M_contig2271_4_5 and A_nodosum_M_contig227_43_5).

tRNA-uridine 2-thiolation and selenation (bacteria)
- L-cysteine + a [TusA]-L-cysteine -> L-alanine + a [TusA sulfur-carrier protein]-S-sulfanyl-L-cysteine in the cytosol. RXN-22700, encoded by (A_nodosum_M_contig1447_21_1) or (A_nodosum_M_contig2390_1_1 and A_nodosum_M_contig6439_1_3) or (A_nodosum_M_contig2626_2_3) or (A_nodosum_M_contig2390_1_1 and A_nodosum_M_contig6439_1_3 and A_nodosum_M_contig2390_3_1 and A_nodosum_M_contig2390_2_1) or (A_nodosum_M_contig622_2_1 and A_nodosum_M_contig188_12_1 and A_nodosum_M_contig115_39_1 and A_nodosum_M_contig115_49_1) or (A_nodosum_M_contig132_32_4) or (A_nodosum_M_contig209_10_1) or (A_nodosum_M_contig188_12_1 and A_nodosum_M_contig115_39_1 and A_nodosum_M_contig115_49_1 and A_nodosum_M_contig132_32_4 and A_nodosum_M_contig622_2_1 and A_nodosum_M_contig6747_4_1).
- a uridine34 in tRNA + a [tRNA-uridine 2-sulfurtransferase]-S-sulfanyl-L-cysteine + ATP + a reduced two electron carrier -> a 2-thiouridine34 in tRNA + a [tRNA-uridine 2-sulfurtransferase]-L-cysteine + AMP + diphosphate + an oxidized electron carrier + H+ in the cytosol. RXN0-2023, encoded by (A_nodosum_M_contig359_16_1) or (A_nodosum_M_contig7_52_2).

protocatechuate degradation I (meta-cleavage pathway)
- 2-hydroxy-4-oxobutane-1,2,4-tricarboxylate <-> pyruvate + oxaloacetate in the cytosol. 4-Hydroxy-4-carboxymethyl-2-oxoglutarate pyruvate-lyase, encoded by A_nodosum_M_contig339_28_1.

gallate degradation II
- 2-hydroxy-4-oxobutane-1,2,4-tricarboxylate <-> pyruvate + oxaloacetate in the cytosol. 4-Hydroxy-4-carboxymethyl-2-oxoglutarate pyruvate-lyase, encoded by A_nodosum_M_contig339_28_1.

methylgallate degradation
- 2-hydroxy-4-oxobutane-1,2,4-tricarboxylate <-> pyruvate + oxaloacetate in the cytosol. 4-Hydroxy-4-carboxymethyl-2-oxoglutarate pyruvate-lyase, encoded by A_nodosum_M_contig339_28_1.

gallate degradation I
- 2-hydroxy-4-oxobutane-1,2,4-tricarboxylate <-> pyruvate + oxaloacetate in the cytosol. 4-Hydroxy-4-carboxymethyl-2-oxoglutarate pyruvate-lyase, encoded by A_nodosum_M_contig339_28_1.

capsiconiate biosynthesis
- coniferyl alcohol + NADP+ <-> coniferaldehyde + NADPH + H+ in the cytosol. coniferyl alcohol:NADP+ oxidoreductase, encoded by (A_nodosum_M_contig1513_4_1 and A_nodosum_M_contig1915_4_8) or (A_nodosum_M_contig1071_15_2).

propanoyl-CoA degradation II
- 3-oxopropanoate + CoA + NAD+ -> acetyl-CoA + CO2 + NADH in the cytosol. 3-Oxopropanoate:NAD+ oxidoreductase (decarboxylating,, encoded by (A_nodosum_M_contig4389_4_1) or (A_nodosum_M_contig180_54_1) or (A_nodosum_M_contig751_26_17) or (A_nodosum_M_contig1817_1_1 and A_nodosum_M_contig2433_7_1 and A_nodosum_M_contig2905_4_1 and A_nodosum_M_contig421_1_1 and A_nodosum_M_contig102_115_1).
- 3-hydroxypropanoyl-CoA + H2O -> H+ + 3-hydroxypropanoate + CoA in the cytosol. rxn02261, encoded by A_nodosum_M_contig1081_4_1 and A_nodosum_M_contig171_79_2.

beta-alanine degradation I
- 3-oxopropanoate + CoA + NAD+ -> acetyl-CoA + CO2 + NADH in the cytosol. 3-Oxopropanoate:NAD+ oxidoreductase (decarboxylating,, encoded by (A_nodosum_M_contig4389_4_1) or (A_nodosum_M_contig180_54_1) or (A_nodosum_M_contig751_26_17) or (A_nodosum_M_contig1817_1_1 and A_nodosum_M_contig2433_7_1 and A_nodosum_M_contig2905_4_1 and A_nodosum_M_contig421_1_1 and A_nodosum_M_contig102_115_1).

beta-alanine degradation II
- 3-oxopropanoate + CoA + NAD+ -> acetyl-CoA + CO2 + NADH in the cytosol. 3-Oxopropanoate:NAD+ oxidoreductase (decarboxylating,, encoded by (A_nodosum_M_contig4389_4_1) or (A_nodosum_M_contig180_54_1) or (A_nodosum_M_contig751_26_17) or (A_nodosum_M_contig1817_1_1 and A_nodosum_M_contig2433_7_1 and A_nodosum_M_contig2905_4_1 and A_nodosum_M_contig421_1_1 and A_nodosum_M_contig102_115_1).

isoflavonoid biosynthesis I
- isoliquiritigenin -> (2S)-liquiritigenin in the cytosol. flavanone lyase (decyclizing), encoded by (A_nodosum_M_contig1104_2_1) or (A_nodosum_M_contig1471_14_1) or (A_nodosum_M_contig7126_5_1) or (A_nodosum_M_contig306_1_2 and A_nodosum_M_contig6942_2_1 and A_nodosum_M_contig10214_2_5) or (A_nodosum_M_contig6942_1_1 and A_nodosum_M_contig306_1_2 and A_nodosum_M_contig10214_2_5 and A_nodosum_M_contig6942_2_1).

echinatin biosynthesis
- isoliquiritigenin -> (2S)-liquiritigenin in the cytosol. flavanone lyase (decyclizing), encoded by (A_nodosum_M_contig1104_2_1) or (A_nodosum_M_contig1471_14_1) or (A_nodosum_M_contig7126_5_1) or (A_nodosum_M_contig306_1_2 and A_nodosum_M_contig6942_2_1 and A_nodosum_M_contig10214_2_5) or (A_nodosum_M_contig6942_1_1 and A_nodosum_M_contig306_1_2 and A_nodosum_M_contig10214_2_5 and A_nodosum_M_contig6942_2_1).

canavanine degradation
- L-canavanine + H2O -> H+ + L-canaline + urea in the cytosol. RXN-34, encoded by (A_nodosum_M_contig315_17_2) or (A_nodosum_M_contig51_36_1) or (A_nodosum_M_contig497_11_2) or (A_nodosum_M_contig16_56_1) or (A_nodosum_M_contig185_16_3).

ammonia oxidation III
- pyruvate + hydroxylamine -> pyruvic oxime + H2O in the cytosol. RXN-3482, no gene assigned.

glutamate removal from folates
- a tetrahydrofolate + H2O -> L-glutamate + 5,6,7,8-tetrahydrofolate in the cytosol. Folatepolyglutamate(n), encoded by A_nodosum_M_contig461_35_1.

alkane oxidation
- a long-chain fatty alcohol + dioxygen -> a long-chain fatty aldehyde + hydrogen peroxide in the cytosol. RXN-4444, encoded by (A_nodosum_M_contig330_30_2 and A_nodosum_M_contig330_27_3) or (A_nodosum_M_contig2988_11_1 and A_nodosum_M_contig6310_2_1 and A_nodosum_M_contig168_134_6) or (A_nodosum_M_contig2988_11_1) or (A_nodosum_M_contig168_134_6).

crotonosine biosynthesis
- S-adenosyl-L-methionine + (R)-norcoclaurine -> H+ + S-adenosyl-L-homocysteine + (R)-coclaurine in the cytosol. (RS)-norcoclaurine 6-O-methyltransferase, encoded by A_nodosum_M_contig346_1_2 and A_nodosum_M_contig346_3_1.

bacteriochlorophyll c biosynthesis
- chlorophyllide a2 + NADPH + H+ -> chlorophyllide a + NADP+ in the cytosol. chlorophyllide-a:NADP+ oxidoreductase, encoded by A_nodosum_M_contig186_44_2.

bacteriochlorophyll a biosynthesis
- chlorophyllide a2 + NADPH + H+ -> chlorophyllide a + NADP+ in the cytosol. chlorophyllide-a:NADP+ oxidoreductase, encoded by A_nodosum_M_contig186_44_2.
- bacteriochlorophyllide a + geranylgeranyl diphosphate + H+ -> geranylgeranyl bacteriochlorophyllide a + diphosphate in the cytosol. RXN-8788, encoded by A_nodosum_M_contig12_56_1.

bacteriochlorophyll d biosynthesis
- chlorophyllide a2 + NADPH + H+ -> chlorophyllide a + NADP+ in the cytosol. chlorophyllide-a:NADP+ oxidoreductase, encoded by A_nodosum_M_contig186_44_2.

bacteriochlorophyll e biosynthesis
- chlorophyllide a2 + NADPH + H+ -> chlorophyllide a + NADP+ in the cytosol. chlorophyllide-a:NADP+ oxidoreductase, encoded by A_nodosum_M_contig186_44_2.

chlorophyll a biosynthesis I
- chlorophyllide a2 + NADPH + H+ -> chlorophyllide a + NADP+ in the cytosol. chlorophyllide-a:NADP+ oxidoreductase, encoded by A_nodosum_M_contig186_44_2.
- chlorophyllide a + phytyl diphosphate + H+ <-> chlorophyll a + diphosphate in the cytosol. chlorophyllide-a:phytyl-diphosphate phytyltransferase, encoded by A_nodosum_M_contig12_56_1.

chlorophyll a biosynthesis II
- chlorophyllide a2 + NADPH + H+ -> chlorophyllide a + NADP+ in the cytosol. chlorophyllide-a:NADP+ oxidoreductase, encoded by A_nodosum_M_contig186_44_2.
- H+ + chlorophyllide a + geranylgeranyl diphosphate -> geranylgeranyl chlorophyll a + diphosphate in the cytosol. RXN-7663, encoded by (A_nodosum_M_contig954_11_1) or (A_nodosum_M_contig12_56_1).

phosphatidylcholine resynthesis via glycerophosphocholine
- a 1,2-diacyl-sn-glycerol + CDP-choline <-> a phosphatidylcholine + CMP + H+ in the cytosol. diacylglycerol cholinephosphotransferase, encoded by (A_nodosum_M_contig119_42_1) or (A_nodosum_M_contig2041_2_1) or (A_nodosum_M_contig916_37_1) or (A_nodosum_M_contig265_7_1).

diacylglycerol biosynthesis (PUFA enrichment in oilseed)
- a 1,2-diacyl-sn-glycerol + CDP-choline <-> a phosphatidylcholine + CMP + H+ in the cytosol. diacylglycerol cholinephosphotransferase, encoded by (A_nodosum_M_contig119_42_1) or (A_nodosum_M_contig2041_2_1) or (A_nodosum_M_contig916_37_1) or (A_nodosum_M_contig265_7_1).

NAD salvage pathway III (to nicotinamide riboside)
- β-nicotinamide D-ribonucleotide + H2O -> 1-(β-D ribofuranosyl)nicotinamide + phosphate in the cytosol. Nicotinamide ribonucleotide phosphohydrolase, encoded by (A_nodosum_M_contig344_9_1) or (A_nodosum_M_contig213_22_1 and A_nodosum_M_contig9351_1_1) or (A_nodosum_M_contig345_3_2) or (A_nodosum_M_contig6553_2_2) or (A_nodosum_M_contig954_26_5) or (A_nodosum_M_contig461_16_1) or (A_nodosum_M_contig784_62_2 and A_nodosum_M_contig664_30_3 and A_nodosum_M_contig784_63_1).

acrylate degradation
- 3-hydroxypropanoyl-CoA + H2O -> H+ + 3-hydroxypropanoate + CoA in the cytosol. rxn02261, encoded by A_nodosum_M_contig1081_4_1 and A_nodosum_M_contig171_79_2.
- 3-oxopropanoate + CoA + NAD(P)+ -> acetyl-CoA + CO2 + NAD(P)H in the cytosol. 3-Oxopropanoate:NAD+ oxidoreductase (decarboxylating,, encoded by (A_nodosum_M_contig751_26_17) or (A_nodosum_M_contig180_54_1) or (A_nodosum_M_contig4389_4_1) or (A_nodosum_M_contig1817_1_1 and A_nodosum_M_contig2433_7_1 and A_nodosum_M_contig2905_4_1 and A_nodosum_M_contig421_1_1 and A_nodosum_M_contig102_115_1).

putrescine degradation IV
- 4-aminobutanal <-> 1-pyrroline + H2O in the cytosol. rxn05118, no gene assigned.

L-asparagine degradation II
- 2-oxosuccinamate + H2O -> oxaloacetate + ammonium in the cytosol. 2-Oxosuccinamate amidohydrolase, encoded by (A_nodosum_M_contig1012_24_2 and A_nodosum_M_contig971_9_1) or (A_nodosum_M_contig1131_4_1) or (A_nodosum_M_contig214_7_7) or (A_nodosum_M_contig1428_11_2).

volatile benzenoid biosynthesis I (ester formation)
- benzoyl-CoA + benzyl alcohol -> benzylbenzoate + CoA in the cytosol. benzoyl-CoA:benzyl alcohol O-benzoyltransferase, encoded by A_nodosum_M_contig830_30_1.

volatile esters biosynthesis (during fruit ripening)
- benzoyl-CoA + benzyl alcohol -> benzylbenzoate + CoA in the cytosol. benzoyl-CoA:benzyl alcohol O-benzoyltransferase, encoded by A_nodosum_M_contig830_30_1.

salicortin biosynthesis
- benzoyl-CoA + benzyl alcohol -> benzylbenzoate + CoA in the cytosol. benzoyl-CoA:benzyl alcohol O-benzoyltransferase, encoded by A_nodosum_M_contig830_30_1.

benzoate biosynthesis I (CoA-dependent, beta-oxidative)
- benzoyl-CoA + benzyl alcohol -> benzylbenzoate + CoA in the cytosol. benzoyl-CoA:benzyl alcohol O-benzoyltransferase, encoded by A_nodosum_M_contig830_30_1.

abscisic acid biosynthesis
- 9'-cis-neoxanthin + dioxygen -> 2-cis,4-trans-xanthoxin + (3S,5R,6R)-3,5-dihydroxy-6,7-didehydro-5,6-dihydro-12'-apo-β-caroten-12'-al in the cytosol. 9-cis-epoxycarotenoid dioxygenase, encoded by (A_nodosum_M_contig711_8_1 and A_nodosum_M_contig5594_1_1) or (A_nodosum_M_contig555_13_1 and A_nodosum_M_contig2150_7_1 and A_nodosum_M_contig9697_1_2 and A_nodosum_M_contig711_6_1) or (A_nodosum_M_contig711_8_1 and A_nodosum_M_contig711_6_1 and A_nodosum_M_contig711_5_1 and A_nodosum_M_contig555_13_1 and A_nodosum_M_contig9697_1_2 and A_nodosum_M_contig5594_1_1 and A_nodosum_M_contig2150_7_1 and A_nodosum_M_contig1783_11_1) or (A_nodosum_M_contig2150_7_1 and A_nodosum_M_contig555_13_1) or (A_nodosum_M_contig9697_1_2 and A_nodosum_M_contig711_6_1) or (A_nodosum_M_contig711_5_1 and A_nodosum_M_contig1783_11_1) or (A_nodosum_M_contig711_6_1) or (A_nodosum_M_contig9697_1_2) or (A_nodosum_M_contig555_13_1) or (A_nodosum_M_contig2150_7_1).

sterculate biosynthesis
- S-adenosyl-L-methionine + a [phospholipid]-oleate -> a [phospholipid]-9,10-methyleneoctadecanoate + S-adenosyl-L-homocysteine + H+ in the cytosol. RXN-7421, encoded by A_nodosum_M_contig9_90_1.

trehalose biosynthesis II
- ADP-α-D-glucose + D-glucopyranose 6-phosphate -> α,α-trehalose 6-phosphate + ADP + H+ in the cytosol. RXN-761, encoded by (A_nodosum_M_contig2_58_1) or (A_nodosum_M_contig53_35_1) or (A_nodosum_M_contig278_4_2) or (A_nodosum_M_contig3261_3_4) or (A_nodosum_M_contig740_16_3).
- α,α-trehalose 6-phosphate + H2O -> α,α-trehalose + phosphate in the cytosol. Trehalose-6-phosphate phosphohydrolase, encoded by (A_nodosum_M_contig193_12_1) or (A_nodosum_M_contig53_35_1) or (A_nodosum_M_contig278_4_2) or (A_nodosum_M_contig2_58_1) or (A_nodosum_M_contig3261_3_4) or (A_nodosum_M_contig1553_5_7) or (A_nodosum_M_contig740_16_3) or (A_nodosum_M_contig2106_6_2 and A_nodosum_M_contig5003_3_2) or (A_nodosum_M_contig41_80_1) or (A_nodosum_M_contig681_2_2 and A_nodosum_M_contig119_45_3 and A_nodosum_M_contig3201_2_3 and A_nodosum_M_contig896_4_1) or (A_nodosum_M_contig278_4_2 and A_nodosum_M_contig1553_5_7).

pinobanksin biosynthesis
- pinocembrin chalcone -> H+ + (2S)-pinocembrin in the cytosol. flavanone lyase (decyclizing), encoded by (A_nodosum_M_contig7126_5_1) or (A_nodosum_M_contig306_1_2 and A_nodosum_M_contig6942_2_1 and A_nodosum_M_contig10214_2_5) or (A_nodosum_M_contig6942_1_1 and A_nodosum_M_contig306_1_2 and A_nodosum_M_contig10214_2_5 and A_nodosum_M_contig6942_2_1) or (A_nodosum_M_contig1104_2_1) or (A_nodosum_M_contig1471_14_1).

chlorophyll cycle
- chlorophyllide b + phytyl diphosphate + 2 H+ -> chlorophyll b + diphosphate in the cytosol. RXN-7674, encoded by A_nodosum_M_contig12_56_1.
- chlorophyllide a + phytyl diphosphate + H+ <-> chlorophyll a + diphosphate in the cytosol. chlorophyllide-a:phytyl-diphosphate phytyltransferase, encoded by A_nodosum_M_contig12_56_1.

phytol salvage pathway
- phytol + CTP -> H+ + phytyl monophosphate + CDP in the cytosol. CTP:phytol O-phosphotransferase, encoded by A_nodosum_M_contig4134_14_1.

L-ascorbate biosynthesis II (L-gulose pathway)
- GDP-α-D-mannose -> GDP-β-L-gulose in the cytosol. rxn07487, encoded by (A_nodosum_M_contig1139_18_2) or (A_nodosum_M_contig80_22_2).

GDP-L-galactose biosynthesis
- GDP-α-D-mannose -> GDP-β-L-galactose in the cytosol. GDPmannose 3,5-epimerase, encoded by (A_nodosum_M_contig1139_18_2) or (A_nodosum_M_contig80_22_2).

VTC2 cycle
- GDP-α-D-mannose -> GDP-β-L-galactose in the cytosol. GDPmannose 3,5-epimerase, encoded by (A_nodosum_M_contig1139_18_2) or (A_nodosum_M_contig80_22_2).
- GDP-β-L-galactose + α-D-mannose 1-phosphate -> GDP-α-D-mannose + β-L-galactose 1-phosphate in the cytosol. RXN4FS-12, encoded by (A_nodosum_M_contig223_21_2 and A_nodosum_M_contig223_19_1) or (A_nodosum_M_contig223_19_1) or (A_nodosum_M_contig223_21_2).

extended VTC2 cycle
- GDP-α-D-mannose -> GDP-β-L-galactose in the cytosol. GDPmannose 3,5-epimerase, encoded by (A_nodosum_M_contig1139_18_2) or (A_nodosum_M_contig80_22_2).
- GDP-β-L-galactose + α-D-glucopyranose 1-phosphate -> GDP-α-D-glucose + β-L-galactose 1-phosphate in the cytosol. RXN4FS-13, encoded by (A_nodosum_M_contig223_21_2 and A_nodosum_M_contig223_19_1) or (A_nodosum_M_contig223_21_2) or (A_nodosum_M_contig223_19_1).

acyl-[acyl-carrier protein] thioesterase pathway
- a fatty acyl-[acyl-carrier protein] + H2O -> a fatty acid + a soluble [acyl-carrier protein] + H+ in the cytosol. myristoyl-[acyl-carrier-protein] hydrolase, encoded by (A_nodosum_M_contig313_33_1 and A_nodosum_M_contig2346_6_1) or (A_nodosum_M_contig17_39_1) or (A_nodosum_M_contig313_33_1) or (A_nodosum_M_contig2346_6_1).

long-chain fatty acid activation
- a long-chain fatty acid + CoA + ATP -> a long-chain fatty acyl-CoA + diphosphate + AMP in the cytosol. Palmitate:CoA ligase (AMP-forming), encoded by (A_nodosum_M_contig582_2_3 and A_nodosum_M_contig582_4_5) or (A_nodosum_M_contig4059_5_1) or (A_nodosum_M_contig4_71_2) or (A_nodosum_M_contig44_57_1) or (A_nodosum_M_contig298_31_1) or (A_nodosum_M_contig2028_25_1) or (A_nodosum_M_contig193_5_4) or (A_nodosum_M_contig83_13_1) or (A_nodosum_M_contig539_33_1 and A_nodosum_M_contig93_46_4 and A_nodosum_M_contig1862_5_2) or (A_nodosum_M_contig51_137_1) or (A_nodosum_M_contig4091_1_1) or (A_nodosum_M_contig582_4_5) or (A_nodosum_M_contig582_2_3).

alkane biosynthesis II
- a long-chain fatty acid + CoA + ATP -> a long-chain fatty acyl-CoA + diphosphate + AMP in the cytosol. Palmitate:CoA ligase (AMP-forming), encoded by (A_nodosum_M_contig582_2_3 and A_nodosum_M_contig582_4_5) or (A_nodosum_M_contig4059_5_1) or (A_nodosum_M_contig4_71_2) or (A_nodosum_M_contig44_57_1) or (A_nodosum_M_contig298_31_1) or (A_nodosum_M_contig2028_25_1) or (A_nodosum_M_contig193_5_4) or (A_nodosum_M_contig83_13_1) or (A_nodosum_M_contig539_33_1 and A_nodosum_M_contig93_46_4 and A_nodosum_M_contig1862_5_2) or (A_nodosum_M_contig51_137_1) or (A_nodosum_M_contig4091_1_1) or (A_nodosum_M_contig582_4_5) or (A_nodosum_M_contig582_2_3).

capsanthin and capsorubin biosynthesis
- violaxanthin -> capsorubin in the cytosol. violaxanthin-capsorubin isomerase (ketone-forming), encoded by (A_nodosum_M_contig745_6_1) or (A_nodosum_M_contig6276_1_2).
- antheraxanthin -> capsanthin in the cytosol. antheraxanthin-capsanthin isomerase (ketone-forming), encoded by (A_nodosum_M_contig745_6_1) or (A_nodosum_M_contig6276_1_2).

lactucaxanthin biosynthesis
- δ-carotene -> ε-carotene in the cytosol. rxn07631, encoded by A_nodosum_M_contig745_6_1.

cardiolipin and phosphatidylethanolamine biosynthesis (Xanthomonas)
- a CDP-diacylglycerol + a phosphatidylglycerol -> a cardiolipin + CMP + H+ in the cytosol. RXN-8141, encoded by A_nodosum_M_contig168_35_1.

L-lysine degradation VIII
- (S)-2-amino-6-oxohexanoate <-> 1-piperideine 6-carboxylate + H2O + H+ in the cytosol. 2-Aminoadipate 6-semialdehyde, no gene assigned.

L-lysine degradation VI
- (S)-2-amino-6-oxohexanoate <-> 1-piperideine 6-carboxylate + H2O + H+ in the cytosol. 2-Aminoadipate 6-semialdehyde, no gene assigned.

L-lysine degradation IX
- (S)-2-amino-6-oxohexanoate <-> 1-piperideine 6-carboxylate + H2O + H+ in the cytosol. 2-Aminoadipate 6-semialdehyde, no gene assigned.

L-lysine degradation IV
- glutarate semialdehyde + NADP+ + H2O -> glutarate + NADPH + 2 H+ in the cytosol. RXN-8182, encoded by (A_nodosum_M_contig1139_28_6) or (A_nodosum_M_contig315_17_2).

L-lysine degradation X
- glutarate semialdehyde + NADP+ + H2O -> glutarate + NADPH + 2 H+ in the cytosol. RXN-8182, encoded by (A_nodosum_M_contig1139_28_6) or (A_nodosum_M_contig315_17_2).

L-lysine degradation III
- glutarate semialdehyde + NADP+ + H2O -> glutarate + NADPH + 2 H+ in the cytosol. RXN-8182, encoded by (A_nodosum_M_contig1139_28_6) or (A_nodosum_M_contig315_17_2).

L-lysine degradation I
- glutarate semialdehyde + NADP+ + H2O -> glutarate + NADPH + 2 H+ in the cytosol. RXN-8182, encoded by (A_nodosum_M_contig1139_28_6) or (A_nodosum_M_contig315_17_2).

molybdenum cofactor biosynthesis
- H+ + molybdopterin + ATP -> molybdopterin adenine dinucleotide + diphosphate in the cytosol. ATP:molybdopterin adenylyltransferase, encoded by (A_nodosum_M_contig250_29_2) or (A_nodosum_M_contig2106_11_1) or (A_nodosum_M_contig2527_25_8).
- molybdopterin adenine dinucleotide + molybdate + H+ -> MoO2-molybdopterin cofactor + AMP + H2O in the cytosol. Cnx1 (ambiguous), encoded by (A_nodosum_M_contig250_29_2) or (A_nodosum_M_contig2106_11_1) or (A_nodosum_M_contig2527_25_8).

bis(tungstenpterin) cofactor biosynthesis
- H+ + molybdopterin + ATP -> molybdopterin adenine dinucleotide + diphosphate in the cytosol. ATP:molybdopterin adenylyltransferase, encoded by (A_nodosum_M_contig250_29_2) or (A_nodosum_M_contig2106_11_1) or (A_nodosum_M_contig2527_25_8).

icosapentaenoate biosynthesis I (lower eukaryotes)
- a [glycerolipid]-α-linolenate + dioxygen + 2 a ferrocytochrome b5 + 2 H+ -> a [glycerolipid]-stearidonate + 2 a ferricytochrome b5 + 2 H2O in the cytosol. α-linolenate Δ6-desaturase, encoded by (A_nodosum_M_contig3661_2_7) or (A_nodosum_M_contig1018_20_2) or (A_nodosum_M_contig423_12_2).

molybdenum cofactor sulfulylation (eukaryotes)
- MoO3-molybdopterin cofactor + L-cysteine + a reduced two electron carrier -> an oxidized electron carrier + Mo(O)2(S)-molybdopterin cofactor + L-alanine + H2O in the cytosol. ABA3, encoded by (A_nodosum_M_contig229_45_1) or (A_nodosum_M_contig1792_1_1) or (A_nodosum_M_contig90_49_1) or (A_nodosum_M_contig90_49_1 and A_nodosum_M_contig229_45_1).

betalamic acid biosynthesis
- L-dopa + dioxygen -> H+ + 4,5-seco-dopa in the cytosol. 3,4-Dihydroxy-L-phenylalanine:oxygen 4,5-oxidoreductase, encoded by A_nodosum_M_contig3417_5_1.

betacyanin biosynthesis
- dopaquinone -> H+ + leucodopachrome in the cytosol. rxn11972, no gene assigned.

L-tryptophan degradation I (via anthranilate)
- L-tryptophan + dioxygen -> N-Formyl-L-kynurenine in the cytosol. D-tryptophan:oxygen 2,3-oxidoreductase (decyclizing), encoded by A_nodosum_M_contig1163_18_1.

diethylphosphate degradation
- ethylphosphate + H2O -> phosphate + ethanol in the cytosol. RXN-8748, encoded by (A_nodosum_M_contig1627_15_1 and A_nodosum_M_contig1627_17_1 and A_nodosum_M_contig232_2_1) or (A_nodosum_M_contig1887_14_3) or (A_nodosum_M_contig806_10_2).

4-nitrotoluene degradation II
- H+ + (2Z,4E)-2-amino-5-methyl-muconate + H2O -> (E)-5-methyl-2-oxo-3-hex-3-enedioate + ammonium in the cytosol. RXN-8840, encoded by (A_nodosum_M_contig53_20_2) or (A_nodosum_M_contig26_73_4).

alliin metabolism
- 2-aminoprop-2-enoate + H2O -> pyruvate + ammonium in the cytosol. 2-Aminoacrylate aminohydrolase, no gene assigned.

propanethial S-oxide biosynthesis
- 2-aminoprop-2-enoate + H2O -> pyruvate + ammonium in the cytosol. 2-Aminoacrylate aminohydrolase, no gene assigned.

(Z)-phenylmethanethial S-oxide biosynthesis
- 2-aminoprop-2-enoate + H2O -> pyruvate + ammonium in the cytosol. 2-Aminoacrylate aminohydrolase, no gene assigned.

methiin metabolism
- 2-aminoprop-2-enoate + H2O -> pyruvate + ammonium in the cytosol. 2-Aminoacrylate aminohydrolase, no gene assigned.

ethiin metabolism
- 2-aminoprop-2-enoate + H2O -> pyruvate + ammonium in the cytosol. 2-Aminoacrylate aminohydrolase, no gene assigned.

isopropylamine degradation
- γ-glutamyl-isopropylamide + dioxygen + NAD(P)H + H+ -> NAD(P)+ + N-(γ-L-glutamyl)-L-alaninol + H2O in the cytosol. RXN-8941, encoded by (A_nodosum_M_contig25_30_1) or (A_nodosum_M_contig2489_64_1 and A_nodosum_M_contig2_81_1 and A_nodosum_M_contig733_6_1) or (A_nodosum_M_contig1726_4_1) or (A_nodosum_M_contig93_26_2) or (A_nodosum_M_contig759_12_1) or (A_nodosum_M_contig951_2_1).

peptidoglycan biosynthesis IV (Enterococcus faecium)
- UDP-N-acetyl-α-D-muramoyl-L-alanyl-γ-D-glutamyl-L-lysyl-D-alanyl-D-alanine + di-trans,octa-cis-undecaprenyl phosphate <-> Und-PP-Mur2Ac-L-Ala-γ-D-Glu-L-Lys-D-Ala-D-Ala + UMP in the cytosol. MraY transferase, encoded by A_nodosum_M_contig847_29_1.

peptidoglycan biosynthesis II (staphylococci)
- UDP-N-acetyl-α-D-muramoyl-L-alanyl-γ-D-glutamyl-L-lysyl-D-alanyl-D-alanine + di-trans,octa-cis-undecaprenyl phosphate <-> Und-PP-Mur2Ac-L-Ala-γ-D-Glu-L-Lys-D-Ala-D-Ala + UMP in the cytosol. MraY transferase, encoded by A_nodosum_M_contig847_29_1.

itaconate degradation
- itaconate + GTP + CoA -> itaconyl-CoA + GDP + phosphate in the cytosol. Itaconate:CoA ligase (IDP-forming), encoded by (A_nodosum_M_contig62_1_2) or (A_nodosum_M_contig1684_7_4).

di-trans,poly-cis-undecaprenyl phosphate biosynthesis
- (2E,6E)-farnesyl diphosphate + 8 3-methylbut-3-en-1-yl diphosphate -> di-trans,octa-cis-undecaprenyl diphosphate + 8 diphosphate in the cytosol. di-trans,poly-cis-Decaprenyl-diphosphate:isopentenyl-diphosphate, encoded by (A_nodosum_M_contig41_64_1) or (A_nodosum_M_contig4884_1_5) or (A_nodosum_M_contig271_54_2 and A_nodosum_M_contig9540_2_1).
- di-trans,octa-cis-undecaprenyl diphosphate + H2O -> H+ + di-trans,octa-cis-undecaprenyl phosphate + phosphate in the cytosol. Undecaprenyl-diphosphate phosphohydrolase, encoded by (A_nodosum_M_contig2060_3_1 and A_nodosum_M_contig1043_2_1) or (A_nodosum_M_contig2688_5_1 and A_nodosum_M_contig8532_2_1).

beta-alanine biosynthesis IV
- spermine + dioxygen + H2O -> spermidine + 3-aminopropanal + hydrogen peroxide in the cytosol. poylamine oxidase, encoded by (A_nodosum_M_contig770_8_2) or (A_nodosum_M_contig51_72_2 and A_nodosum_M_contig584_17_1) or (A_nodosum_M_contig1686_1_1).

spermine and spermidine degradation III
- spermine + dioxygen + H2O -> spermidine + 3-aminopropanal + hydrogen peroxide in the cytosol. poylamine oxidase, encoded by (A_nodosum_M_contig770_8_2) or (A_nodosum_M_contig51_72_2 and A_nodosum_M_contig584_17_1) or (A_nodosum_M_contig1686_1_1).

3,5-dimethoxytoluene biosynthesis
- S-adenosyl-L-methionine + orcinol -> H+ + 3-methoxy-5-hydroxytoluene + S-adenosyl-L-homocysteine in the cytosol. RXN-9017, encoded by (A_nodosum_M_contig367_13_2 and A_nodosum_M_contig367_15_1 and A_nodosum_M_contig367_7_1) or (A_nodosum_M_contig367_15_1) or (A_nodosum_M_contig367_13_2) or (A_nodosum_M_contig367_7_1).

xylan biosynthesis
- UDP-α-D-xylose + a (1→4)-β-D-xylan -> UDP + a (1→4)-β-D-xylan in the cytosol. UDP-D-xylose:1,4-beta-D-xylan 4-beta-D-xylosyltransferase, encoded by A_nodosum_M_contig181_16_1 and A_nodosum_M_contig421_5_2 and A_nodosum_M_contig1663_7_1 and A_nodosum_M_contig181_4_1.

glutaminyl-tRNAgln biosynthesis via transamidation
- a tRNAGln + L-glutamate + ATP -> an L-glutamyl-[tRNAGln] + AMP + diphosphate in the cytosol. RXN-9386, encoded by A_nodosum_M_contig543_27_1.

oleate biosynthesis IV (anaerobic)
- a (3R)-3-hydroxydodecanoyl-[acp] -> a (2E)-dodec-2-enoyl-[acp] + H2O in the cytosol. (3R)-3-Hydroxybutanoyl-[acyl-carrier-protein] hydro-lyase, encoded by A_nodosum_M_contig69_70_1.

mycobacterial sulfolipid biosynthesis
- a palmitoyl-[acp] + H2O -> palmitate + a soluble [acyl-carrier protein] + H+ in the cytosol. myristoyl-[acyl-carrier-protein] hydrolase, encoded by (A_nodosum_M_contig17_39_1) or (A_nodosum_M_contig2346_6_1) or (A_nodosum_M_contig313_33_1) or (A_nodosum_M_contig313_33_1 and A_nodosum_M_contig2346_6_1).

palmitoleate biosynthesis II (plants and bacteria)
- a palmitoleoyl-[acp] + H2O -> palmitoleate + a soluble [acyl-carrier protein] + H+ in the cytosol. myristoyl-[acyl-carrier-protein] hydrolase, encoded by (A_nodosum_M_contig17_39_1) or (A_nodosum_M_contig2346_6_1) or (A_nodosum_M_contig313_33_1) or (A_nodosum_M_contig313_33_1 and A_nodosum_M_contig2346_6_1).

stearate biosynthesis III (fungi)
- stearoyl-CoA + H2O -> H+ + stearate + CoA in the cytosol. fatty-acid-CoA thioesterase (octadecanoate), encoded by (A_nodosum_M_contig420_61_1) or (A_nodosum_M_contig785_21_1).

sporopollenin precursors biosynthesis
- stearoyl-CoA + H2O -> H+ + stearate + CoA in the cytosol. fatty-acid-CoA thioesterase (octadecanoate), encoded by (A_nodosum_M_contig420_61_1) or (A_nodosum_M_contig785_21_1).

(5Z)-dodecenoate biosynthesis I
- a (3R)-3-hydroxydecanoyl-[acp] -> a (2E)-dec-2-enoyl-[acp] + H2O in the cytosol. (3R)-3-hydroxydecanoyl-[acyl-carrier protein] hydro-lyase, encoded by A_nodosum_M_contig69_70_1.

linoleate biosynthesis I (plants)
- oleoyl-CoA + a glycerolipid <-> a [glycerolipid]-oleate + CoA in the cytosol. RXN-9670, encoded by (A_nodosum_M_contig355_38_1) or (A_nodosum_M_contig56_86_4) or (A_nodosum_M_contig774_12_1) or (A_nodosum_M_contig17_118_4) or (A_nodosum_M_contig919_11_1) or (A_nodosum_M_contig92_8_1 and A_nodosum_M_contig67_52_2) or (A_nodosum_M_contig8107_1_5).

dimorphecolate biosynthesis
- oleoyl-CoA + a glycerolipid <-> a [glycerolipid]-oleate + CoA in the cytosol. RXN-9670, encoded by (A_nodosum_M_contig355_38_1) or (A_nodosum_M_contig56_86_4) or (A_nodosum_M_contig774_12_1) or (A_nodosum_M_contig17_118_4) or (A_nodosum_M_contig919_11_1) or (A_nodosum_M_contig92_8_1 and A_nodosum_M_contig67_52_2) or (A_nodosum_M_contig8107_1_5).

dimethylsulfoniopropanoate biosynthesis I (Wollastonia)
- dimethyl(3-oxopropyl)sulfanium + H2O + NAD+ -> dimethylsulfoniopropanoate + NADH + 2 H+ in the cytosol. RXN-9758, encoded by (A_nodosum_M_contig55_37_1) or (A_nodosum_M_contig354_29_1) or (A_nodosum_M_contig354_29_1 and A_nodosum_M_contig55_37_1).

dimethylsulfoniopropanoate biosynthesis II (Spartina)
- dimethyl(3-oxopropyl)sulfanium + H2O + NAD+ -> dimethylsulfoniopropanoate + NADH + 2 H+ in the cytosol. RXN-9758, encoded by (A_nodosum_M_contig55_37_1) or (A_nodosum_M_contig354_29_1) or (A_nodosum_M_contig354_29_1 and A_nodosum_M_contig55_37_1).

arsenate detoxification III
- arsenate + glutathione + a reduced glutaredoxin + 2 H+ -> arsenous acid + a [glutaredoxin]-glutathione disulfide + H2O in the cytosol. arsenate reductase (glutaredoxin), encoded by (A_nodosum_M_contig769_17_3) or (A_nodosum_M_contig405_20_1) or (A_nodosum_M_contig4290_2_2).

arsenic detoxification (plants)
- arsenate + glutathione + a reduced glutaredoxin + 2 H+ -> arsenous acid + a [glutaredoxin]-glutathione disulfide + H2O in the cytosol. arsenate reductase (glutaredoxin), encoded by (A_nodosum_M_contig769_17_3) or (A_nodosum_M_contig405_20_1) or (A_nodosum_M_contig4290_2_2).

3,5-dichlorocatechol degradation
- 2-chloro-cis-dienelactone + H2O -> H+ + 2-chloromaleylacetate in the cytosol. rxn03801, encoded by (A_nodosum_M_contig69_53_1) or (A_nodosum_M_contig37_26_1) or (A_nodosum_M_contig223_38_1) or (A_nodosum_M_contig2278_8_2).

3-chlorocatechol degradation I (ortho)
- trans-dienelactone + H2O -> H+ + 2-maleylacetate in the cytosol. 4-carboxymethylenebut-2-en-4-olide lactonohydrolase, encoded by (A_nodosum_M_contig69_53_1) or (A_nodosum_M_contig37_26_1) or (A_nodosum_M_contig223_38_1) or (A_nodosum_M_contig2278_8_2).

4,5-dichlorocatechol degradation
- 5-chloro-trans-dienelactone + H2O -> 5-chloromaleylacetate + H+ in the cytosol. RXN-9887, encoded by (A_nodosum_M_contig69_53_1) or (A_nodosum_M_contig37_26_1) or (A_nodosum_M_contig223_38_1) or (A_nodosum_M_contig2278_8_2).

3,4,6-trichlorocatechol degradation
- 2,5-dichloro-trans-dienelactone + H2O -> 2,5-dichloromaleylacetate + H+ in the cytosol. 4-carboxymethylenebut-2-en-4-olide lactonohydrolase, encoded by (A_nodosum_M_contig2278_8_2) or (A_nodosum_M_contig69_53_1) or (A_nodosum_M_contig223_38_1) or (A_nodosum_M_contig37_26_1).

chlorosalicylate degradation
- 2 H+ + 4-chlorosalicylate + dioxygen + NADH -> 4-chlorocatechol + CO2 + H2O + NAD+ in the cytosol. 4-chlorosalicylate monooxygenase, encoded by (A_nodosum_M_contig360_42_1 and A_nodosum_M_contig2008_3_1) or (A_nodosum_M_contig740_18_1) or (A_nodosum_M_contig3768_2_1 and A_nodosum_M_contig9948_5_1 and A_nodosum_M_contig360_42_1 and A_nodosum_M_contig2008_3_1) or (A_nodosum_M_contig9948_5_1 and A_nodosum_M_contig360_42_1 and A_nodosum_M_contig2008_3_1).
- NADH + 2 H+ + 5-chlorosalicylate + dioxygen -> 4-chlorocatechol + H2O + CO2 + NAD+ in the cytosol. 5-chlorosalicylate 1-monooxygenase, encoded by (A_nodosum_M_contig740_18_1) or (A_nodosum_M_contig360_42_1 and A_nodosum_M_contig2008_3_1) or (A_nodosum_M_contig3768_2_1 and A_nodosum_M_contig9948_5_1 and A_nodosum_M_contig360_42_1 and A_nodosum_M_contig2008_3_1) or (A_nodosum_M_contig9948_5_1 and A_nodosum_M_contig360_42_1 and A_nodosum_M_contig2008_3_1).

CMP-N-acetylneuraminate biosynthesis II (bacteria)
- UDP-N-acetyl-α-D-glucosamine + H2O -> N-acetyl-α-D-mannosamine + UDP + H+ in the cytosol. RXN-9987, encoded by (A_nodosum_M_contig3313_2_1 and A_nodosum_M_contig995_11_4) or (A_nodosum_M_contig3313_3_1 and A_nodosum_M_contig3313_2_1 and A_nodosum_M_contig995_11_4).

queuosine biosynthesis
- preQ0 + 2 NADPH + 3 H+ -> preQ1 + 2 NADP+ in the cytosol. queuine:NADP+ oxidoreductase, encoded by A_nodosum_M_contig266_10_1.
- a guanine34 in tRNA + preQ1 -> guanine + a 7-aminomethyl-7-deazaguanosine34 in tRNA in the cytosol. Q-insertase, encoded by (A_nodosum_M_contig368_28_1) or (A_nodosum_M_contig1811_6_1) or (A_nodosum_M_contig15597_1_1) or (A_nodosum_M_contig3244_2_1).

queuosine biosynthesis III (queuosine salvage)
- a guanine34 in tRNA + preQ1 -> guanine + a 7-aminomethyl-7-deazaguanosine34 in tRNA in the cytosol. Q-insertase, encoded by (A_nodosum_M_contig368_28_1) or (A_nodosum_M_contig1811_6_1) or (A_nodosum_M_contig15597_1_1) or (A_nodosum_M_contig3244_2_1).

DIBOA-glucoside biosynthesis
- (1S,2R)-1-C-(indol-3-yl)glycerol 3-phosphate <-> indole + D-glyceraldehyde 3-phosphate in the cytosol. (1S,2R)-1-C-(indol-3-yl)glycerol 3-phosphate, encoded by (A_nodosum_M_contig28_2_2) or (A_nodosum_M_contig2745_8_1 and A_nodosum_M_contig2745_11_1 and A_nodosum_M_contig5924_5_1 and A_nodosum_M_contig5924_6_1) or (A_nodosum_M_contig2745_8_1) or (A_nodosum_M_contig2745_8_1 and A_nodosum_M_contig2745_11_1 and A_nodosum_M_contig5924_6_1).

taurine degradation IV
- taurine + 2-oxoglutarate + dioxygen -> H+ + sulfite + 2-aminoacetaldehyde + succinate + CO2 in the cytosol. Taurine, 2-oxoglutarate:O2 oxidoreductase (sulfite-forming), encoded by A_nodosum_M_contig105_72_1.

detoxification of reactive carbonyls in chloroplasts
- H+ + methylglyoxal + NADPH -> hydroxyacetone + NADP+ in the cytosol. aldose reductase (methylglyoxal), encoded by (A_nodosum_M_contig1956_5_1 and A_nodosum_M_contig2743_1_1 and A_nodosum_M_contig1956_1_3 and A_nodosum_M_contig545_2_1 and A_nodosum_M_contig545_11_1) or (A_nodosum_M_contig271_30_1) or (A_nodosum_M_contig746_10_1 and A_nodosum_M_contig746_11_1 and A_nodosum_M_contig746_17_1) or (A_nodosum_M_contig154_24_1) or (A_nodosum_M_contig545_22_1 and A_nodosum_M_contig545_21_3) or (A_nodosum_M_contig712_14_1 and A_nodosum_M_contig154_24_1) or (A_nodosum_M_contig1956_5_1 and A_nodosum_M_contig2743_1_1 and A_nodosum_M_contig545_21_3 and A_nodosum_M_contig1956_1_3 and A_nodosum_M_contig545_2_1 and A_nodosum_M_contig545_22_1 and A_nodosum_M_contig545_11_1) or (A_nodosum_M_contig271_30_1 and A_nodosum_M_contig271_45_1) or (A_nodosum_M_contig712_14_1) or (A_nodosum_M_contig223_2_1) or (A_nodosum_M_contig545_11_1) or (A_nodosum_M_contig545_2_1) or (A_nodosum_M_contig2743_1_1).